Oxidative phosphorylation in Vibrio azureus NBRC 104587

Class: Energy metabolism. Proteins placed by automatic annotation (unreviewed entries).

Member: cytochrome-c oxidase (EC 7.1.1.9). Genes: coxA (VAZ01S_086_00110, U3AWV2), ccoN (VAZ01S_013_00160, U3BZ90), ccoN (VAZ01S_041_00460, U3C4L3)
  4 Fe(II)-[cytochrome c] + O2 + 8 H(+)(in) = 4 Fe(III)-[cytochrome c] + 2 H2O + 4 H(+)(out) [RHEA:11436]
Other members. Genes: ccoP (VAZ01S_013_00190, U3AMT7)
